EMBL GEMs Thermocrispum municipale DSM 44069: Fructose and mannose metabolism
Organism: Thermocrispum municipale DSM 44069
3 reactions and 4 genes.
The model file names no subsystems; reactions are grouped by the subsystem or pathway that their identifiers have in BiGG, VMH, KEGG or MetaCyc, so a group may be only a fragment of its pathway.

reaction | equation | compartment | EC | gene rule | PMID
D Fructose 1 phosphate D glyceraldehyde 3 phosphate lyase | D-Fructose 1-phosphate <=> Dihydroxyacetone phosphate + D-Glyceraldehyde | cytosol | 4.1.2.13 | WP_028851299.1 | -
Mannose 1 phosphate guanylyltransferase | GTP + H+ + D-Mannose 1-phosphate => GDP-D-mannose + Diphosphate | cytosol | 2.7.7.13 | WP_028849191.1 or WP_052344881.1 | -
D sorbitol dehydrogenase  D fructose producing | NAD+ + D-Sorbitol => D-Fructose + H+ + NADH | cytosol | 1.1.1.15 | WP_028852360.1 | -